Glyoxylate and dicarboxylate metabolism in Xenorhabdus japonica

Class: Carbohydrate metabolism. Proteins placed by automatic annotation (unreviewed entries).

Member: 2-dehydro-3-deoxy-phosphogluconate aldolase (EC 4.1.2.14). Genes: SAMN05421579_13418 (A0A1I5D3X4), SAMN05421579_15310 (A0A1I5E4P1)
  2-dehydro-3-deoxy-6-phospho-D-gluconate = D-glyceraldehyde 3-phosphate + pyruvate [RHEA:17089]
